Organism: Oryza rufipogon
Source: OrufipogonCyc enzyme list, placed on PMN pathways by enzyme name (computationally predicted pathway/genome database)

Steps:
1. β-D-fructofuranose 6-phosphate <=> α-D-glucose 6-phosphate (EC 5.3.1.9)
   enzyme: glucose-6-phosphate isomerase, encoded by ORUFI09G14220, ORUFI06G10150, ORUFI08G20350, ORUFI03G37410
2. D-glucopyranose 6-phosphate <=> α-D-glucopyranose 1-phosphate (EC 5.4.2.2)
   enzyme: phosphoglucomutase, encoded by ORUFI10G04850, ORUFI06G15940, ORUFI07G12950, ORUFI03G33060
3. H+ + α-D-glucopyranose 1-phosphate + ATP => ADP-α-D-glucose + diphosphate (EC 2.7.7.27)
   enzyme: glucose-1-phosphate adenylyltransferase, encoded by ORUFI11G06120, ORUFI07G08660, ORUFI01G26560, ORUFI08G13010, ORUFI05G29020, ORUFI03G34620, ORUFI09G05050
4. ADP-α-D-glucose + a (1→4)-α-D-glucan => ADP + a (1→4)-α-D-glucan (EC 2.4.1.21)
   enzyme: glycogen synthase, encoded by ORUFI06G08580, ORUFI10G11670, ORUFI02G33990, ORUFI02G38160, ORUFI04G27570, ORUFI07G08570, ORUFI01G32260, ORUFI05G25430, ORUFI08G05900, ORUFI06G04040
5. a (1→4)-α-D-glucan => a (1,6)-α-D-glucosyl-(1,4)-α-glucan (EC 2.4.1.18)
   enzyme: 1,4-alpha-glucan branching enzyme, encoded by ORUFI02G19870, ORUFI06G15440, ORUFI04G12870, ORUFI06G29940
6. n (1,6)-α-D-glucosyl-(1,4)-α-glucan + n H2O => n maltooligosaccharide + n (1,6)-α-D-glucosyl-(1,4)-α-glucan (EC 3.2.1.68)
   enzyme: Isoamylase, encoded by ORUFI09G14470, ORUFI05G05280, ORUFI05G16480, ORUFI08G23320
7. n (1,6)-α-D-glucosyl-(1,4)-α-glucan => n amylopectin (location: chloroplast stroma)
   no enzyme is linked to this step in the database
8. ADP-α-D-glucose + n (1→4)-α-D-glucan => ADP + n α-amylose (EC 2.4.1.242)
   no enzyme is linked to this step in the database
   follows step 4
9. n α-amylose => n amylopectin (EC 2.4.1.18)
   no enzyme is linked to this step in the database
10. n amylopectin + α-amylose => n starch
   no enzyme is linked to this step in the database
   follows step 8, 7

Genes (33): ORUFI09G14220, ORUFI06G10150, ORUFI08G20350, ORUFI03G37410, ORUFI10G04850, ORUFI06G15940, ORUFI07G12950, ORUFI03G33060, ORUFI11G06120, ORUFI07G08660, ORUFI01G26560, ORUFI08G13010, ORUFI05G29020, ORUFI03G34620, ORUFI09G05050, ORUFI06G08580, ORUFI10G11670, ORUFI02G33990, ORUFI02G38160, ORUFI04G27570, ORUFI07G08570, ORUFI01G32260, ORUFI05G25430, ORUFI08G05900, ORUFI06G04040, ORUFI02G19870, ORUFI06G15440, ORUFI04G12870, ORUFI06G29940, ORUFI09G14470, ORUFI05G05280, ORUFI05G16480, ORUFI08G23320

This is the pathway starch biosynthesis

Identifier: PWY-622
Pathway class: Glycogen and Starch Biosynthesis
Part of: superpathway of sucrose and starch metabolism I (non-photosynthetic tissue)
Linked pathways: 3-phospho-D-glycerate -> Calvin-Benson-Bassham cycle; β-D-fructofuranose 6-phosphate -> Calvin-Benson-Bassham cycle; starch -> starch degradation II
Expected taxonomic range: Rhodophyta; Cyanobacteriota; Viridiplantae
Evidence in the reference record: experimental
References: PMID 10929100, 18400487, 23393426, 18815382, 11208806, 21185717, 12239416

Summary (from the reference record of this pathway):
General Background Glycogen and starch, megadalton-sized glucose polymers, are the major reservoir of readily available energy and carbon compounds in most living organisms, ranging from archaea, eubacteria and yeasts, up to higher eukaryotes including plants and animals. Only parasites seem to lack enzymes for the metabolism of these compounds [PMID 12175798]. The linkages between the glucose units in glycogen are comprised of approximately 90% α-1,4 linkages, with the remainder being α-1,6 branch glucosyl linkages. The average chain length is about 12 to 14 glucose units. T he structure of starch in higher plants differs from that of glycogen in animals and bacteria in that amylopectin, a major component of starch, has a highly organized structure designated as tandem-cluster structure, in which the structural unit clusters are tandem-linked to form amylopectin molecules. The tandem-cluster structure of amylopectin is considered to be synthesized by concerted reactions catalyzed by three classes of enzymes, i.e. starch synthase, starch branching enzyme and starch debranching enzyme, each of which is composed of multiple isozymes having different contribution to the cluster structure. In contrast, it is generally accepted that glycogen can be synthesized by a single form of glycogen synthase and glycogen branching enzyme in animals and bacteria. Glycogen and starch synthases are classified in two large and distinct famillies: the mammalian and yeast enzymes utilize UDP-α-D-glucose as the glucosyl group donor (see glycogen biosynthesis), while bacterial and plant enzymes prefer ADP-α-D-glucose (see glycogen biosynthesis I (from ADP-D-Glucose) and starch biosynthesis). It has been reported that cyanobacteria synthesize glycogen while red algae produce floridean-starch with structure that is intermediate between starch and glycogen, and that green algae accumulate amylopectin-like polysaccharides. However, some cyanobacteria have distinct α-polyglucans (which were designated as semi-amylopectin), making them a transition point between glycogen and starch biosynthesis [PMID 15695453]. About This Pathway Starch is an α-glucan. Its counter part in animals is glycogen. There are two types of starch: amylose and amylopectin. Amylose contains up to several thousand α-glucosyl units linked almost exclusively in α(1->4) linkage with very few branches of α(1->6) linkage. Amylose accounts for 30% of starch. Amylopectin, on the other hand is a much more branched molecule and contains up to several million glucosyl residues. Amylopectin accounts for 70% of starch. Starch is synthesized in plastids, including chloroplasts in photosynthetic tissues and amyloplasts in non-photosynthetic tissues such as seeds, roots, and tubers. Starch synthesized in chloroplasts of photosynthetic tissues is degraded to hexoses during the dark period. The derived hexoses are exported to the cytosol and used in sucrose synthesis. But the majority of hexoses derived from starch degradation are converted to triose phosphate which is then transported to the cytosol for sucrose synthesis. Sucrose can be readily transported to non-photosynthetic tissues to support plant growth or for starch synthesis in amyloplasts. The starch biosynthesis pathway depicted here includes both chloroplast and amyloplast pathways. The starting point for chloroplast pathway is fructose-6-phosphate, a product of photosynthetic carbon fixation. The starting point for amyloplast pathway is glucose-1-phosphate, a product of sucrose degradation. Studies from potato, pea, and maize indicate that glucose-6-phosphate, in addition to glucose-1-phosphate, can be imported into the amyloplast and can serve as the starting point for starch biosynthesis [PMID 10929100].
